# Notch signaling pathway - Balaenoptera musculus (blue whale)
KEGG pathway bmus04330
Organism: Balaenoptera musculus (blue whale) (Eukaryotes > Animals > Mammals > Artiodactyla)
Projected from a reference pathway through KEGG orthologs, so not all of it need apply to this organism.
Class: Environmental Information Processing > Signal transduction

## Interactions and regulation (reference wiring, genes placed by orthology)
  Key: -> activation, -| inhibition, => induced expression, =| repressed expression, --- binding, -+- dissociation, ..> indirect effect, -/- lost interaction, ... state change.
  LFNG/RFNG/MFNG -> NOTCH1 group (NOTCH1, NOTCH2, NOTCH3, NOTCH4) (inhibition)
  NOTCH1 group -> DTX1 group (DTX1, DTX2, DTX3L, DTX4, DTX3)
  NOTCH1 group is linked to RBPJL/RBPJ via Notch intracellular domain
  RBPJL/RBPJ => HES1/HES5; PTCRA; HEY1/HEY2/HEYL; NRARP
  RBPJL/RBPJ --- SNW1/118883104 [SNW1]
  DLL3/DLL4/DLL1 -> NOTCH1 group
  JAG1/JAG2 -> NOTCH1 group (inhibition)
  ADAM17 -> NOTCH1 group
  NUMBL/NUMB -| NOTCH1 group
  ITCH -| NOTCH1 group (ubiquitination)
  the complex of APH1A/APH1B/118892132 [APH1] + PSEN1/PSEN2 + PSENEN + NCSTN -> NOTCH1 group
  the complex of CREBBP group (CREBBP, EP300, KAT2A, KAT2B) + MAML1/MAML3/MAML2 -> RBPJL/RBPJ
  DVL2/DVL1/DVL3 -| NOTCH1 group
  SPEN -| RBPJL/RBPJ
  the complex of HDAC1/HDAC2 + CTBP2/CTBP1 -| RBPJL/RBPJ
  HES1 -| RBPJL/RBPJ
  the complex of HDAC1/HDAC2 + TLE7 group (TLE7, TLE3, TLE2, TLE6, TLE1, TLE4) -| RBPJL/RBPJ
  the complex of HDAC1/HDAC2 + CIRSR + NCOR2 -| RBPJL/RBPJ
  NRARP -| RBPJL/RBPJ
  ATXN1L/ATXN1 -| RBPJL/RBPJ

## Genes
  DVL2 (118886461): LOW QUALITY PROTEIN: segment polarity protein dishevelled homolog DVL-2 [K02353]
  DVL1 (118893584): segment polarity protein dishevelled homolog DVL-1 isoform X1 [K02353]
  DVL3 (118894624): segment polarity protein dishevelled homolog DVL-3 isoform X1 [K02353]
  NOTCH1 (118896693): Notch 1 [K02599]
  CTBP2 (118883097): C-terminal-binding protein 2 isoform X1 [K04496; EC 1.1.1.428]
  CTBP1 (118895713): C-terminal-binding protein 1 isoform X1 [K04496; EC 1.1.1.428]
  TLE7 (118884631): groucho [K04497]
  TLE3 (118889776): groucho [K04497]
  TLE2 (118892296): groucho [K04497]
  TLE6 (118892817): groucho [K04497]
  TLE1 (118896586): groucho [K04497]
  TLE4 (118897075): groucho [K04497]
  CREBBP (118880655): LOW QUALITY PROTEIN: CREB-binding protein [K04498; EC 2.3.1.48]
  EP300 (118901698): histone acetyltransferase p300 isoform X1 [K04498; EC 2.3.1.48]
  PSEN1 (118890069): presenilin 1 [K04505; EC 3.4.23.-]
  PSEN2 (118902664): presenilin 2 [K04522; EC 3.4.23.-]
  ITCH (118880961): E3 ubiquitin-protein ligase Itchy homolog isoform X1 [K05632; EC 2.3.2.26]
  LFNG (118882085): beta-1,3-N-acetylglucosaminyltransferase lunatic fringe [K05948; EC 2.4.1.222]
  RFNG (118886459): beta-1,3-N-acetylglucosaminyltransferase radical fringe isoform X1 [K05948; EC 2.4.1.222]
  MFNG (118901493): beta-1,3-N-acetylglucosaminyltransferase manic fringe isoform X1 [K05948; EC 2.4.1.222]
  DLL3 (118884742): delta [K06051]
  DLL4 (118890909): delta [K06051]
  DLL1 (118905475): delta [K06051]
  JAG1 (118880887): jagged-1 [K06052]
  RBPJL (118882099): recombining binding protein suppressor of hairless-like protein isoform X1 [K06053]
  RBPJ (118895469): LOW QUALITY PROTEIN: recombining binding protein suppressor of hairless [K06053]
  HES1 (118894997): transcription factor HES-1 [K06054]
  HES5 (118880841): hairy and enhancer of split 5 [K06055]
  PTCRA (118904316): pre T-cell antigen receptor alpha [K06056]
  NUMBL (118885299): numb [K06057]
  NUMB (118889573): numb [K06057]
  DTX1 (118880160): E3 ubiquitin-protein ligase DTX1 [K06058; EC 2.3.2.27]
  DTX2 (118881542): probable E3 ubiquitin-protein ligase DTX2 isoform X1 [K06058; EC 2.3.2.27]
  DTX3L (118894608): E3 ubiquitin-protein ligase DTX3L [K06058; EC 2.3.2.27]
  DTX4 (118900006): E3 ubiquitin-protein ligase DTX4 [K06058; EC 2.3.2.27]
  DTX3 (118902887): probable E3 ubiquitin-protein ligase DTX3 isoform X1 [K06058; EC 2.3.2.27]
  ADAM17 (118905722): disintegrin and metalloproteinase domain-containing protein 17 isoform X1 [K06059; EC 3.4.24.86]
  MAML1 (118892400): mastermind [K06061]
  MAML3 (118895775): mastermind [K06061]
  MAML2 (118899416): mastermind [K06061]
  KAT2A (118887426): histone acetyltransferase KAT2A isoform X1 [K06062; EC 2.3.1.48]
  KAT2B (118894274): histone acetyltransferase KAT2B isoform X1 [K06062; EC 2.3.1.48]
  118883104: LOW QUALITY PROTEIN: SNW domain-containing protein 1-like [K06063]
  SNW1 (118889765): SNW domain-containing protein 1 [K06063]
  NCOR2 (118880184): LOW QUALITY PROTEIN: nuclear receptor corepressor 2 [K06065]
  CIRSR (118898046): corepressor interacting with RBPJ 1 [K06066]
  HDAC1 (118882367): histone deacetylase 1 isoform X1 [K06067; EC 3.5.1.98]
  HDAC2 (118905354): histone deacetylase 2 isoform X1 [K06067; EC 3.5.1.98]
  PSENEN (118884889): presenilin enhancer 2 [K06170]
  NCSTN (118883426): nicastrin [K06171]
  APH1A (118886398): gamma-secretase subunit APH-1 [K06172]
  APH1B (118889602): gamma-secretase subunit APH-1 [K06172]
  118892132: gamma-secretase subunit APH-1 [K06172]
  HEY1 (118883859): hairy and enhancer of split related with YRPW motif [K09091]
  HEY2 (118905533): hairy and enhancer of split related with YRPW motif [K09091]
  HEYL (118906397): hairy and enhancer of split related with YRPW motif [K09091]
  NOTCH2 (118892166): Notch 2 [K20994]
  NOTCH3 (118891888): Notch 3 [K20995]
  NOTCH4 (118903537): Notch 4 [K20996]
  JAG2 (118890552): jagged-2 [K21635]
  ATXN1L (118885290): ataxin-1 [K23616]
  ATXN1 (118903344): ataxin-1 [K23616]
  SPEN (118894897): Msx2-interacting protein [K25100]
  NRARP (118896314): Notch-regulated ankyrin repeat-containing protein [K26480]
